Membrane Lipid Metabolism in Jeotgalibacillus malaysiensis D5
Subsystem of EMBL GEMs Jeotgalibacillus malaysiensis D5, a genome-scale metabolic model of Jeotgalibacillus malaysiensis D5. It holds 49 reactions and 19 genes.
The model file names no subsystems; reactions are grouped by the subsystem or pathway that their identifiers have in BiGG, VMH, KEGG or MetaCyc, so a group may be only a fragment of its pathway.

1. Acyl-CoA dehydrogenase (butanoyl-CoA) (ACOAD1f), EC 1.3.99.3
   Butanoyl-CoA + Flavin adenine dinucleotide oxidized ⇌ Crotonoyl-CoA + Flavin adenine dinucleotide reduced  (cytosol)
   Genes: WP_039807711.1

2. 3-hydroxyacyl-CoA dehydratase (3-hydroxybutanoyl-CoA) (ECOAH1), EC 4.2.1.55
   (S)-3-Hydroxybutanoyl-CoA ⇌ Crotonoyl-CoA + H2O  (cytosol)
   Genes: WP_039808279.1 or WP_039808714.1

3. Acyl-CoA dehydrogenase (hexanoyl-CoA) (ACOAD2f), EC 1.3.99.3
   Flavin adenine dinucleotide oxidized + Hexanoyl-CoA (n-C6:0CoA) ⇌ Flavin adenine dinucleotide reduced + Trans-Hex-2-enoyl-CoA  (cytosol)
   Genes: WP_039807711.1

4. 3-hydroxyacyl-CoA dehydratase (3-hydroxyhexanoyl-CoA) (ECOAH2), EC 4.2.1.74
   (S)-3-Hydroxyhexanoyl-CoA ⇌ H2O + Trans-Hex-2-enoyl-CoA  (cytosol)
   Genes: WP_039808279.1 or WP_039808368.1 or WP_039808714.1 or WP_039810216.1

5. Acyl-CoA dehydrogenase (octanoyl-CoA) (ACOAD3f), EC 1.3.99.3
   Flavin adenine dinucleotide oxidized + Octanoyl-CoA (n-C8:0CoA) ⇌ Flavin adenine dinucleotide reduced + Trans-Oct-2-enoyl-CoA  (cytosol)
   Genes: WP_039807711.1

6. 3-hydroxyacyl-CoA dehydratase (3-hydroxyoctanoyl-CoA) (ECOAH3), EC 4.2.1.74
   (S)-3-Hydroxyoctanoyl-CoA ⇌ H2O + Trans-Oct-2-enoyl-CoA  (cytosol)
   Genes: WP_039808279.1 or WP_039808368.1 or WP_039808714.1 or WP_039810216.1

7. Acyl-CoA dehydrogenase (decanoyl-CoA) (ACOAD4f), EC 1.3.99.3
   Decanoyl-CoA (n-C10:0CoA) + Flavin adenine dinucleotide oxidized ⇌ Trans-Dec-2-enoyl-CoA + Flavin adenine dinucleotide reduced  (cytosol)
   Genes: WP_039807711.1

8. 3-hydroxyacyl-CoA dehydratase (3-hydroxydecanoyl-CoA) (ECOAH4), EC 4.2.1.74
   (S)-3-Hydroxydecanoyl-CoA ⇌ Trans-Dec-2-enoyl-CoA + H2O  (cytosol)
   Genes: WP_039808279.1 or WP_039808368.1 or WP_039808714.1 or WP_039810216.1

9. Acyl-CoA dehydrogenase (dodecanoyl-CoA) (ACOAD5f), EC 1.3.99.3
   Dodecanoyl-CoA (n-C12:0CoA) + Flavin adenine dinucleotide oxidized → Trans-Dodec-2-enoyl-CoA + Flavin adenine dinucleotide reduced  (cytosol)
   Genes: WP_039807711.1

10. 3-hydroxyacyl-CoA dehydratase (3-hydroxydodecanoyl-CoA) (ECOAH5), EC 4.2.1.74
   (S)-3-Hydroxydodecanoyl-CoA ⇌ Trans-Dodec-2-enoyl-CoA + H2O  (cytosol)
   Genes: WP_039808279.1 or WP_039808714.1

11. Acyl-CoA dehydrogenase (tetradecanoyl-CoA) (ACOAD6f), EC 1.3.99.3
   Flavin adenine dinucleotide oxidized + Tetradecanoyl-CoA (n-C14:0CoA) ⇌ Flavin adenine dinucleotide reduced + Trans-Tetradec-2-enoyl-CoA  (cytosol)
   Genes: WP_039807711.1

12. 3-cis-2-trans-enoyl-CoA isomerase (CTECOAI6), EC 5.3.3.8
   Tetradecenoyl-CoA (n-C14:1CoA) ⇌ Trans-Tetradec-2-enoyl-CoA  (cytosol)
   Genes: WP_039808279.1 or WP_039808714.1 or WP_052268605.1

13. 3-hydroxyacyl-CoA dehydratase (3-hydroxytetradecanoyl-CoA) (ECOAH6), EC 4.2.1.74
   (S)-3-Hydroxytetradecanoyl-CoA ⇌ H2O + Trans-Tetradec-2-enoyl-CoA  (cytosol)
   Genes: WP_039808279.1 or WP_039808368.1 or WP_039808714.1 or WP_039810216.1

14. Acyl-CoA dehydrogenase (hexadecanoyl-CoA) (ACOAD7f), EC 1.3.99.3
   Flavin adenine dinucleotide oxidized + Palmitoyl-CoA (n-C16:0CoA) ⇌ Flavin adenine dinucleotide reduced + Trans-Hexadec-2-enoyl-CoA  (cytosol)
   Genes: WP_039807711.1

15. 3-cis-2-trans-enoyl-CoA isomerase (CTECOAI7), EC 5.3.3.8
   Hexadecenoyl-CoA (n-C16:1CoA) ⇌ Trans-Hexadec-2-enoyl-CoA  (cytosol)
   Genes: WP_039808279.1 or WP_039808714.1 or WP_052268605.1

16. 3-hydroxyacyl-CoA dehydratase (3-hydroxyhexadecanoyl-CoA) (ECOAH7), EC 4.2.1.74
   (S)-3-Hydroxyhexadecanoyl-CoA ⇌ H2O + Trans-Hexadec-2-enoyl-CoA  (cytosol)
   Genes: WP_039808279.1 or WP_039808368.1 or WP_039808714.1 or WP_039810216.1

17. Acyl-CoA dehydrogenase (octadecanoyl-CoA) (ACOAD8f)
   Flavin adenine dinucleotide oxidized + Stearoyl-CoA (n-C18:0CoA) ⇌ Flavin adenine dinucleotide reduced + Trans-Octadec-2-enoyl-CoA  (cytosol)
   Genes: WP_039807711.1

18. 3-cis-2-trans-enoyl-CoA isomerase (CTECOAI8), EC 5.3.3.8
   Octadecenoyl-CoA (n-C18:1CoA) ⇌ Trans-Octadec-2-enoyl-CoA  (cytosol)
   Genes: WP_039808279.1 or WP_039808714.1 or WP_052268605.1

19. 3-hydroxyacyl-CoA dehydratase (3-hydroxyoctadecanoyl-CoA) (ECOAH8), EC 4.2.1.134
   (S)-3-Hydroxyoctadecanoyl-CoA ⇌ H2O + Trans-Octadec-2-enoyl-CoA  (cytosol)
   Genes: WP_039808279.1 or WP_039808714.1

20. Acetyl-CoA C-acetyltransferase (ACACT1r), EC 2.3.1.9
   2 Acetyl-CoA ⇌ Acetoacetyl-CoA + Coenzyme A  (cytosol)
   Genes: WP_039811647.1

21. 3-hydroxyacyl-CoA dehydrogenase (acetoacetyl-CoA) (HACD1), EC 1.1.1.35
   Acetoacetyl-CoA + H+ + Nicotinamide adenine dinucleotide - reduced ⇌ (S)-3-Hydroxybutanoyl-CoA + Nicotinamide adenine dinucleotide  (cytosol)
   Genes: WP_039807455.1

22. 3-hydroxyacyl-CoA dehydrogenase (acetoacetyl-CoA) (HACD1i), EC 1.1.1.35
   (S)-3-Hydroxybutanoyl-CoA + Nicotinamide adenine dinucleotide → Acetoacetyl-CoA + H+ + Nicotinamide adenine dinucleotide - reduced  (cytosol)
   Genes: WP_052268605.1

23. 3-ketoacyl-CoA thiolase (KAT1), EC 2.3.1.9
   Acetoacetyl-CoA + Coenzyme A → 2 Acetyl-CoA  (cytosol)

24. Acetyl-CoA C-acyltransferase (butanoyl-CoA) (r) (ACACT2r), EC 2.3.1.9
   Acetyl-CoA + Butanoyl-CoA ⇌ 3-Oxohexanoyl-CoA + Coenzyme A  (cytosol)
   Genes: WP_039810790.1

25. 3-hydroxyacyl-CoA dehydrogenase (3-oxohexanoyl-CoA) (HACD2), EC 1.1.1.35
   3-Oxohexanoyl-CoA + H+ + Nicotinamide adenine dinucleotide - reduced ⇌ (S)-3-Hydroxyhexanoyl-CoA + Nicotinamide adenine dinucleotide  (cytosol)
   Genes: WP_039807455.1 or WP_039810792.1

26. 3-hydroxyacyl-CoA dehydrogenase (3-oxohexanoyl-CoA) (HACD2i), EC 1.1.1.35
   (S)-3-Hydroxyhexanoyl-CoA + Nicotinamide adenine dinucleotide → 3-Oxohexanoyl-CoA + H+ + Nicotinamide adenine dinucleotide - reduced  (cytosol)
   Genes: WP_052268605.1

27. Acetyl-CoA C-acyltransferase (hexanoyl-CoA) (r) (ACACT3r), EC 2.3.1.9
   Acetyl-CoA + Hexanoyl-CoA (n-C6:0CoA) ⇌ 3-Oxooctanoyl-CoA + Coenzyme A  (cytosol)
   Genes: WP_039810790.1

28. 3-hydroxyacyl-CoA dehydrogenase (3-oxooctanoyl-CoA) (HACD3), EC 1.1.1.35
   3-Oxooctanoyl-CoA + H+ + Nicotinamide adenine dinucleotide - reduced ⇌ (S)-3-Hydroxyoctanoyl-CoA + Nicotinamide adenine dinucleotide  (cytosol)
   Genes: WP_039807455.1 or WP_039810792.1

29. 3-hydroxyacyl-CoA dehydrogenase (3-oxooctanoyl-CoA) (HACD3i), EC 1.1.1.35
   (S)-3-Hydroxyoctanoyl-CoA + Nicotinamide adenine dinucleotide → 3-Oxooctanoyl-CoA + H+ + Nicotinamide adenine dinucleotide - reduced  (cytosol)
   Genes: WP_052268605.1

30. Acetyl-CoA C-acyltransferase (octanoyl-CoA) (r) (ACACT4r), EC 2.3.1.9
   Acetyl-CoA + Octanoyl-CoA (n-C8:0CoA) ⇌ 3-Oxodecanoyl-CoA + Coenzyme A  (cytosol)
   Genes: WP_039810790.1

31. 3-hydroxyacyl-CoA dehydrogenase (3-oxodecanoyl-CoA) (HACD4), EC 1.1.1.35
   3-Oxodecanoyl-CoA + H+ + Nicotinamide adenine dinucleotide - reduced ⇌ (S)-3-Hydroxydecanoyl-CoA + Nicotinamide adenine dinucleotide  (cytosol)
   Genes: WP_039807455.1 or WP_039810792.1

32. 3-hydroxyacyl-CoA dehydrogenase (3-oxodecanoyl-CoA) (HACD4i), EC 1.1.1.35
   (S)-3-Hydroxydecanoyl-CoA + Nicotinamide adenine dinucleotide → 3-Oxodecanoyl-CoA + H+ + Nicotinamide adenine dinucleotide - reduced  (cytosol)
   Genes: WP_052268605.1

33. Acetyl-CoA C-acyltransferase (dodecanoyl-CoA) (r) (ACACT6r), EC 2.3.1.9
   Acetyl-CoA + Dodecanoyl-CoA (n-C12:0CoA) ⇌ 3-Oxotetradecanoyl-CoA + Coenzyme A  (cytosol)

34. 3-hydroxyacyl-CoA dehydrogenase (3-oxotetradecanoyl-CoA) (HACD6), EC 1.1.1.35
   3-Oxotetradecanoyl-CoA + H+ + Nicotinamide adenine dinucleotide - reduced ⇌ (S)-3-Hydroxytetradecanoyl-CoA + Nicotinamide adenine dinucleotide  (cytosol)
   Genes: WP_039807455.1 or WP_039810792.1

35. 3-hydroxyacyl-CoA dehydrogenase (3-oxotetradecanoyl-CoA) (HACD6i), EC 1.1.1.35
   (S)-3-Hydroxytetradecanoyl-CoA + Nicotinamide adenine dinucleotide → 3-Oxotetradecanoyl-CoA + H+ + Nicotinamide adenine dinucleotide - reduced  (cytosol)
   Genes: WP_052268605.1

36. Acetyl-CoA C-acyltransferase (tetradecanoyl-CoA) (r) (ACACT7r), EC 2.3.1.9
   Acetyl-CoA + Tetradecanoyl-CoA (n-C14:0CoA) ⇌ 3-Oxohexadecanoyl-CoA + Coenzyme A  (cytosol)
   Genes: WP_039810790.1

37. 3-hydroxyacyl-CoA dehydrogenase (3-oxohexadecanoyl-CoA) (HACD7), EC 1.1.1.35
   3-Oxohexadecanoyl-CoA + H+ + Nicotinamide adenine dinucleotide - reduced ⇌ (S)-3-Hydroxyhexadecanoyl-CoA + Nicotinamide adenine dinucleotide  (cytosol)
   Genes: WP_039807455.1 or WP_039810792.1

38. 3-hydroxyacyl-CoA dehydrogenase (3-oxohexadecanoyl-CoA) (HACD7i), EC 1.1.1.35
   (S)-3-Hydroxyhexadecanoyl-CoA + Nicotinamide adenine dinucleotide → 3-Oxohexadecanoyl-CoA + H+ + Nicotinamide adenine dinucleotide - reduced  (cytosol)
   Genes: WP_052268605.1

39. Acetyl-CoA carboxylase (ACCOAC), EC 6.4.1.2
   Acetyl-CoA + ATP + Bicarbonate → ADP + H+ + Malonyl-CoA + Phosphate  (cytosol)
   Genes: WP_039809365.1 and WP_039809617.1 and WP_039809619.1 and WP_039810338.1 and WP_039810340.1

40. Malonyl-CoA-ACP transacylase (MCOATA), EC 2.3.1.86
   Acyl carrier protein + Malonyl-CoA ⇌ Coenzyme A + Malonyl-[acyl-carrier protein]  (cytosol)

41. Fatty acid biosynthesis (n-C12:0) (C120SN)
   Acetoacetyl-ACP + 14 H+ + 4 Malonyl-[acyl-carrier protein] + 10 Nicotinamide adenine dinucleotide phosphate - reduced → 4 Acyl carrier protein + 4 CO2 + Dodecanoyl-ACP (n-C12:0ACP) + 5 H2O + 10 Nicotinamide adenine dinucleotide phosphate  (cytosol)

42. Acetyl-CoA ACP transacylase (ACOATA), EC 2.3.1.86
   Acyl carrier protein + Acetyl-CoA ⇌ Acetyl-ACP + Coenzyme A  (cytosol)
   Genes: WP_040109128.1 or (WP_039808828.1 and WP_040108795.1)

43. Beta-ketoacyl-ACP synthase (KAS14), EC 2.3.1.86
   Acetyl-ACP + H+ + Malonyl-[acyl-carrier protein] → Acyl carrier protein + Acetoacetyl-ACP + CO2  (cytosol)
   Genes: WP_040109128.1 or WP_082029204.1

44. Beta-ketoacyl-ACP synthase (2) (KAS15), EC 2.3.1.180
   Acetyl-CoA + H+ + Malonyl-[acyl-carrier protein] → Acetoacetyl-ACP + CO2 + Coenzyme A  (cytosol)
   Genes: WP_040108795.1 or WP_040109128.1

45. Malonyl-ACP decarboxylase (MACPD), EC 4.1.1.87
   H+ + Malonyl-[acyl-carrier protein] → Acetyl-ACP + CO2  (cytosol)
   Genes: WP_040109128.1

46. 3-hydroxyacyl-CoA dehydrogenase (3-oxododecanoyl-CoA) (HACD5), EC 1.1.1.35
   3-Oxododecanoyl-CoA + H+ + Nicotinamide adenine dinucleotide - reduced ⇌ (S)-3-Hydroxydodecanoyl-CoA + Nicotinamide adenine dinucleotide  (cytosol)
   Genes: WP_039807455.1 or WP_039810792.1

47. 3-hydroxyacyl-CoA dehydrogenase (3-oxododecanoyl-CoA) (HACD5i), EC 1.1.1.35
   (S)-3-Hydroxydodecanoyl-CoA + Nicotinamide adenine dinucleotide → 3-Oxododecanoyl-CoA + H+ + Nicotinamide adenine dinucleotide - reduced  (cytosol)
   Genes: WP_052268605.1

48. 3-hydroxyacyl-CoA dehydrogenase (3-oxooctadecanoyl-CoA), peroxisomal (HACD8), EC 1.1.1.35
   3-Oxooctadecanoyl-CoA + H+ + Nicotinamide adenine dinucleotide - reduced ⇌ (S)-3-Hydroxyoctadecanoyl-CoA + Nicotinamide adenine dinucleotide  (cytosol)
   Genes: WP_039807455.1

49. 3-hydroxyacyl-CoA dehydrogenase (3-oxooctadecanoyl-CoA) (HACD8i), EC 1.1.1.35
   (S)-3-Hydroxyoctadecanoyl-CoA + Nicotinamide adenine dinucleotide → 3-Oxooctadecanoyl-CoA + H+ + Nicotinamide adenine dinucleotide - reduced  (cytosol)
   Genes: WP_052268605.1

Genes: WP_039811647.1, WP_039810790.1, WP_039809365.1, WP_039809617.1, WP_039809619.1, WP_039810338.1, WP_039810340.1, WP_039807711.1, WP_040109128.1, WP_039808828.1, WP_040108795.1, WP_039808279.1, WP_039808714.1, WP_052268605.1, WP_039808368.1, WP_039810216.1, WP_039807455.1, WP_039810792.1, WP_082029204.1